cobalamin biosynthesis II (late cobalt incorporation)

Organism: Sorghum bicolor
Source: SorghumCyc 1.0.1 (computationally predicted pathway/genome database)

Identifier: P381-PWY
Synonyms: cobalamin biosynthesis II (aerobic pathway); vitamin B12 biosynthesis
Pathway class: Adenosylcobalamin Biosynthesis
Linked pathways: (R)-1-amino-2-propanol O-2-phosphate -> aminopropanol phosphate biosynthesis I; uroporphyrinogen-III -> tetrapyrrole biosynthesis I
Expected taxonomic range: Bacteria; Archaea
Evidence: computational

Reaction steps:
1. uroporphyrinogen-III + 2 S-adenosyl-L-methionine => 2 S-adenosyl-L-homocysteine + precorrin-2 (EC 2.1.1.107; UROPORIIIMETHYLTRANSA-RXN)
   enzyme: uroporphyrin-III C-methyltransferase, encoded by Sb03g028760.1 (SB03G028760.1)
2. precorrin-2 + S-adenosyl-L-methionine => S-adenosyl-L-homocysteine + precorrin-3A (EC 2.1.1.130; 2.1.1.130-RXN)
   no enzyme is linked to this step in the database
3. precorrin-3A + O2 + NADH + H+ => precorrin-3B + H2O + NAD+ (EC 1.14.13.83; R321-RXN)
   no enzyme is linked to this step in the database
4. precorrin-3B + S-adenosyl-L-methionine => precorrin-4 + S-adenosyl-L-homocysteine (EC 2.1.1.131; 2.1.1.131-RXN)
   no enzyme is linked to this step in the database
5. S-adenosyl-L-methionine + precorrin-4 => S-adenosyl-L-homocysteine + precorrin-5 (EC 2.1.1.133; 2.1.1.133-RXN)
   enzyme: precorrin-4 C11-methyltransferase, encoded by Sb03g028760.1 (SB03G028760.1)
6. precorrin-5 + S-adenosyl-L-methionine + H2O => precorrin-6x + S-adenosyl-L-homocysteine + acetate (EC 2.1.1.152; R322-RXN)
   no enzyme is linked to this step in the database
7. precorrin-6x + NADPH => precorrin-6y + NADP+ (EC 1.3.1.54; 1.3.1.54-RXN)
   no enzyme is linked to this step in the database
8. precorrin-6y + 2 S-adenosyl-L-methionine => precorrin-8x + 2 S-adenosyl-L-homocysteine + CO2 (EC 2.1.1.132; 2.1.1.132-RXN)
   no enzyme is linked to this step in the database
9. precorrin-8x => hydrogenobyrinate (EC 5.4.1.2; 5.4.1.2-RXN)
   enzyme: precorrin-8X methylmutase activity, encoded by Sb09g016825.1 (SB09G016825.1), Sb07g007495.1 (SB07G007495.1)
10. hydrogenobyrinate + 2 L-glutamine + 2 ATP + 2 H2O => 2 L-glutamate + hydrogenobyrinate a,c-diamide + 2 ADP + 2 phosphate (EC 6.3.5.9; R341-RXN)
   no enzyme is linked to this step in the database
11. hydrogenobyrinate a,c-diamide + Co2+ + ATP + H2O => cob(II)yrinic acid a,c-diamide + ADP + phosphate + 2 H+ (EC 6.6.1.2; R342-RXN)
   no enzyme is linked to this step in the database
12. 2 cob(II)yrinic acid a,c-diamide + FMN => 2 cob(I)yrinic acid a,c-diamide + FMNH2 (EC 1.16.8.1; R343-RXN)
   no enzyme is linked to this step in the database
13. cob(I)yrinic acid a,c-diamide + ATP + H2O => adenosyl-cobyrinic acid a,c-diamide + PPPi (EC 2.5.1.17; R344-RXN)
   no enzyme is linked to this step in the database
14. adenosyl-cobyrinic acid a,c-diamide + 4 L-glutamine + 4 ATP + 4 H2O => 4 L-glutamate + adenosyl-cobyrate + 4 ADP + 4 phosphate (EC 6.3.5.10; R345-RXN)
   no enzyme is linked to this step in the database
15. ATP + adenosyl-cobyrate + (R)-1-amino-2-propanol O-2-phosphate => ADP + phosphate + adenosylcobinamide-P (EC 6.3.1.10; RXN-6261)
   no enzyme is linked to this step in the database
16. adenosylcobinamide-P + GTP => adenosylcobinamide-GDP + diphosphate (EC 2.7.7.62; COBINPGUANYLYLTRANS-RXN)
   no enzyme is linked to this step in the database
17. adenosylcobinamide-GDP + α-ribazole => coenzyme B12 + GMP (EC 2.7.8.26; COBALAMINSYN-RXN)
   no enzyme is linked to this step in the database

Genes (3): Sb03g028760.1, Sb09g016825.1, Sb07g007495.1
